# Coenzyme metabolism > iron-sulfur cluster assembly machinery > plastidial SUF system > transfer phase > redox-dependent regulator (BolA4)

Organism: Triticum turgidum
Source: MapMan bin assignment (PLAZA 5.0)

Genes assigned to this bin (2):
- TRITD7Av1G084880
- TRITD7Bv1G059380

Identifier: 7.11.1.2.5
Parent bin: Coenzyme metabolism > iron-sulfur cluster assembly machinery > plastidial SUF system > transfer phase
